AMP biosynthesis via de novo pathway in Martinezella multihospitum

Class: Purine metabolism. Proteins placed by automatic annotation (unreviewed entries).

Sub-pathway: AMP from IMP
Step 1 of 2: adenylosuccinate synthase (EC 6.3.4.4). Genes: purA (GA0061103_3868, A0A1C3VJI3)
  IMP + L-aspartate + GTP = N(6)-(1,2-dicarboxyethyl)-AMP + GDP + phosphate + 2 H(+) [RHEA:15753]
Step 2 of 2: adenylosuccinate lyase (EC 4.3.2.2). Genes: GA0061103_6356 (A0A1C3WUK5)
  (2S)-2-[5-amino-1-(5-phospho-beta-D-ribosyl)imidazole-4-carboxamido]succinate = 5-amino-1-(5-phospho-beta-D-ribosyl)imidazole-4-carboxamide + fumarate [RHEA:23920]
  N(6)-(1,2-dicarboxyethyl)-AMP = fumarate + AMP [RHEA:16853]
